Small cell lung cancer - Camelus ferus (Wild Bactrian camel)
KEGG pathway cfr05222
Organism: Camelus ferus (Wild Bactrian camel) (Eukaryotes > Animals > Mammals > Artiodactyla)
Genes are placed on KEGG's reference pathway by orthology. The organism may not use every step.
Class: Human Diseases > Cancer: specific types

Lung cancer is a leading cause of cancer death among men and women in industrialized countries. Small cell lung carcinoma (SCLC) is a highly aggressive neoplasm, which accounts for approximately 25% of all lung cancer cases. Molecular mechanisms altered in SCLC include induced expression of oncogene, MYC, and loss of tumorsuppressor genes, such as p53, PTEN, RB, and FHIT. The overexpression of MYC proteins in SCLC is largely a result of gene amplification. Such overexpression leads to more rapid proliferation and loss of terminal differentiation. Mutation or deletion of p53 or PTEN can lead to more rapid proliferation and reduced apoptosis. The retinoblastoma gene RB1 encodes a nuclear phosphoprotein that helps to regulate cell-cycle progression. The fragile histidine triad gene FHIT encodes the enzyme diadenosine triphosphate hydrolase, which is thought to have an indirect role in proapoptosis and cell-cycle control.

Interactions and regulation (reference wiring, genes placed by orthology):
* Key: -> activation, -| inhibition, => induced expression, =| repressed expression, --- binding, -+- dissociation, ..> indirect effect, -/- lost interaction, ... state change.
* Retinoate/9-cis-Retinoic acid -/- the complex of RXRA/RXRB/RXRG + RARB
* BCL2 -| 102512073 [BAX]
* TP53 -/- CDKN1A; GADD45A/GADD45B/GADD45G; 102512073 [BAX]; BAK1; DDB2; POLK
* 102524306 [CYC]/116663281 [CYC]/116663681 [CYC] -/- CASP9
* CASP9 -/- CASP3
* APAF1 -/- CASP9
* E2F1/E2F2/E2F3 -+- RB1
* the complex of MAX + MYC => the complex of CDK4/CDK6 + CCND1; CKS1B/CKS2
* the complex of MAX + MYC -| ZBTB17
* ZBTB17 => CDKN2B
* CDKN2B -| the complex of CDK4/CDK6 + CCND1
* the complex of CDK4/CDK6 + CCND1 phosphorylates RB1
* CKS1B/CKS2 -> SKP2
* SKP2 -| CDKN1B
* CDKN1B -| the complex of CCNE2/CCNE1 + CDK2
* the complex of CCNE2/CCNE1 + CDK2 phosphorylates RB1
* LAMC1 group (LAMC1, LAMB1, LAMA2, LAMA1, FN1, COL4A2, COL4A1, COL4A6, COL4A5, COL4A3, COL4A4, LAMA5, LAMA3, LAMA4, LAMB2, LAMB3, LAMB4, LAMC2, LAMC3) -> the complex of ITGB1 + ITGA2B group (ITGA2B, ITGA2, ITGA3, ITGA6, ITGAV)
* PIK3CD group (PIK3CD, PIK3CB, PIK3CA, PIK3R2, PIK3R1, 102505690 [PIK3R1_2_3]) is linked to AKT2 group (AKT2, AKT3, AKT1, 102519101 [AKT]) via Phosphatidylinositol-3,4,5-trisphosphate
* AKT2 group -> CHUK/IKBKB/IKBKG (phosphorylation)
* CHUK/IKBKB/IKBKG phosphorylates NFKBIA
* NFKBIA -+- NFKB1/RELA
* NFKB1/RELA => CCND1; BIRC2 group (BIRC2, XIAP, BIRC7, 102513751 [BIRC2_3]); BCL2L1; TRAF1 group (TRAF1, TRAF2, TRAF3, TRAF6, TRAF4, TRAF5); PTGS2; NOS2
* PTEN -/- Phosphatidylinositol-3,4,5-trisphosphate

Genes:
* AKT2 (102503460): RAC-beta serine/threonine-protein kinase isoform X1 [K04456; EC 2.7.11.1]
* CHUK (102503497): inhibitor of nuclear factor kappa-B kinase subunit alpha isoform X1 [K04467; EC 2.7.11.10]
* LAMB3 (102503746): LOW QUALITY PROTEIN: laminin subunit beta-3 [K06244]
* LAMA5 (102503954): laminin subunit alpha-5 isoform X1 [K06240]
* CKS1B (102504059): cyclin-dependent kinases regulatory subunit 1 [K02219]
* BIRC7 (102504500): baculoviral IAP repeat-containing protein 7 isoform X1 [K16061]
* CDK2 (102504649): cyclin-dependent kinase 2 isoform X1 [K02206; EC 2.7.11.22]
* LAMA2 (102504667): laminin subunit alpha-2 isoform X1 [K05637]
* BCL2L1 (102504996): bcl-2-like protein 1 isoform X2 [K04570]
* LAMA4 (102505297): laminin subunit alpha-4 isoform X3 [K06241]
* LAMA1 (102505642): laminin subunit alpha-1 isoform X1 [K05637]
* 102505690: phosphoinositide-3-kinase regulatory subunit alpha/beta/delta [K02649]
* MAX (102505857): protein max isoform X1 [K04453]
* NFKB1 (102505905): nuclear factor NF-kappa-B p105 subunit isoform X1 [K02580]
* RELA (102506204): transcription factor p65 isoform X1 [K04735]
* LAMA3 (102507092): LOW QUALITY PROTEIN: laminin subunit alpha-3 [K06240]
* TRAF5 (102507430): TNF receptor-associated factor 5 isoform X1 [K09849]
* CKS2 (102507493): cyclin-dependent kinases regulatory subunit 2 [K02219]
* POLK (102507560): DNA polymerase kappa isoform X1 [K03511; EC 2.7.7.7]
* TRAF4 (102507612): TNF receptor-associated factor 4 isoform X1 [K09848]
* XIAP (102507842): E3 ubiquitin-protein ligase XIAP isoform X2 [K04725; EC 2.3.2.27]
* ITGAV (102508062): integrin alpha-V isoform X2 [K06487]
* IKBKB (102508142): inhibitor of nuclear factor kappa-B kinase subunit beta [K07209; EC 2.7.11.10]
* ITGA3 (102508309): integrin alpha-3 isoform X1 [K06482]
* GADD45A (102508482): LOW QUALITY PROTEIN: growth arrest and DNA damage-inducible protein GADD45 alpha [K04402]
* COL4A2 (102508830): LOW QUALITY PROTEIN: collagen alpha-2(IV) chain [K06237]
* LAMC2 (102509067): laminin subunit gamma-2 [K06246]
* COL4A1 (102509068): collagen alpha-1(IV) chain isoform X1 [K06237]
* LAMC1 (102509312): laminin subunit gamma-1 [K05635]
* CDKN1A (102509404): cyclin-dependent kinase inhibitor 1 isoform X2 [K06625]
* ITGB1 (102509512): integrin beta-1 isoform X1 [K05719]
* PTGS2 (102509586): prostaglandin G/H synthase 2 [K11987; EC 1.14.99.1]
* LAMB2 (102510254): laminin subunit beta-2 isoform X2 [K06243]
* TRAF1 (102511048): TNF receptor-associated factor 1 isoform X1 [K03172]
* MYC (102511086): myc proto-oncogene protein [K04377]
* TRAF2 (102511649): TNF receptor-associated factor 2 isoform X1 [K03173; EC 2.3.2.27]
* 102512073: ferritin light chain isoform X1 [K02159]
* CCNE2 (102512815): G1/S-specific cyclin-E2 isoform X1 [K06626]
* PIK3R2 (102513205): phosphatidylinositol 3-kinase regulatory subunit beta isoform X1 [K02649]
* BAK1 (102513729): bcl-2 homologous antagonist/killer isoform X1 [K14021]
* E2F3 (102513737): transcription factor E2F3 isoform X1 [K06620]
* 102513751: baculoviral IAP repeat-containing protein 3 [K16060]
* BIRC2 (102513991): baculoviral IAP repeat-containing protein 2 [K16060]
* TRAF3 (102515034): TNF receptor-associated factor 3 isoform X1 [K03174]
* PTEN (102515104): phosphatidylinositol 3,4,5-trisphosphate 3-phosphatase and dual-specificity protein phosphatase PTEN [K01110; EC 3.1.3.16, 3.1.3.48, 3.1.3.67]
* AKT3 (102515350): RAC-gamma serine/threonine-protein kinase isoform X1 [K04456; EC 2.7.11.1]
* E2F2 (102515523): transcription factor E2F2 [K09389]
* GADD45B (102516207): growth arrest and DNA damage-inducible protein GADD45 beta [K04402]
* ZBTB17 (102516215): LOW QUALITY PROTEIN: zinc finger and BTB domain-containing protein 17 [K10500]
* CCNE1 (102516466): G1/S-specific cyclin-E1 [K06626]
* RB1 (102516870): retinoblastoma-associated protein isoform X1 [K06618]
* APAF1 (102516966): apoptotic protease-activating factor 1 isoform X3 [K02084]
* RXRG (102517333): retinoic acid receptor RXR-gamma isoform X1 [K08526]
* RXRB (102517692): retinoic acid receptor RXR-beta isoform X1 [K08525]
* E2F1 (102517851): transcription factor E2F1 [K17454]
* CCND1 (102518309): G1/S-specific cyclin-D1 [K04503]
* BCL2 (102518434): apoptosis regulator Bcl-2 isoform X1 [K02161]
* NOS2 (102518523): nitric oxide synthase, inducible isoform X1 [K13241; EC 1.14.13.39]
* ITGA6 (102518543): integrin alpha-6 isoform X1 [K06485]
* PIK3CD (102518643): LOW QUALITY PROTEIN: phosphatidylinositol 4,5-bisphosphate 3-kinase catalytic subunit delta isoform [K00922; EC 2.7.1.153]
* RXRA (102518674): retinoic acid receptor RXR-alpha isoform X1 [K08524]
* FN1 (102518759): fibronectin isoform X1 [K05717]
* CDKN1B (102518884): cyclin-dependent kinase inhibitor 1B [K06624]
* 102519101: RAC-gamma serine\/threonine-protein kinase-like [K04456; EC 2.7.11.1]
* NFKBIA (102519409): NF-kappa-B inhibitor alpha [K04734]
* IKBKG (102519782): NF-kappa-B essential modulator isoform X1 [K07210]
* LAMC3 (102519796): laminin subunit gamma-3 isoform X1 [K06247]
* CASP9 (102519816): caspase-9 isoform X1 [K04399; EC 3.4.22.62]
* PIK3CB (102519994): phosphatidylinositol 4,5-bisphosphate 3-kinase catalytic subunit beta isoform [K00922; EC 2.7.1.153]
* CASP3 (102520133): caspase-3 [K02187; EC 3.4.22.56]
* TRAF6 (102520181): TNF receptor-associated factor 6 [K03175; EC 2.3.2.27]
* CDK6 (102520456): cyclin-dependent kinase 6 isoform X1 [K02091; EC 2.7.11.22]
* COL4A6 (102520494): collagen alpha-6(IV) chain isoform X1 [K06237]
* PIK3R1 (102520923): phosphatidylinositol 3-kinase regulatory subunit alpha isoform X2 [K02649]
* ITGA2B (102521427): integrin alpha-IIb isoform X1 [K06476]
* COL4A5 (102521464): collagen alpha-5(IV) chain isoform X1 [K06237]
* LAMB4 (102521665): LOW QUALITY PROTEIN: laminin subunit beta-4 [K06245]
* LAMB1 (102521906): LOW QUALITY PROTEIN: laminin subunit beta-1 [K05636]
* CDK4 (102522300): cyclin-dependent kinase 4 [K02089; EC 2.7.11.22]
* RARB (102522439): retinoic acid receptor beta isoform X2 [K08528]
* FHIT (102522783): bis(5'-adenosyl)-triphosphatase isoform X1 [K01522; EC 3.6.1.29]
* ITGA2 (102522915): integrin alpha-2 [K06481]
* PIK3CA (102523502): phosphatidylinositol 4,5-bisphosphate 3-kinase catalytic subunit alpha isoform [K00922; EC 2.7.1.153]
* SKP2 (102523584): S-phase kinase-associated protein 2 isoform X1 [K03875]
* DDB2 (102523860): DNA damage-binding protein 2 isoform X4 [K10140]
* 102524306: cytochrome c [K08738]
* COL4A3 (102524319): LOW QUALITY PROTEIN: collagen alpha-3(IV) chain [K06237]
* TP53 (102524476): cellular tumor antigen p53 [K04451]
* COL4A4 (102524585): LOW QUALITY PROTEIN: collagen alpha-4(IV) chain [K06237]
* AKT1 (106729149): LOW QUALITY PROTEIN: RAC-alpha serine/threonine-protein kinase [K04456; EC 2.7.11.1]
* GADD45G (116660720): growth arrest and DNA damage-inducible protein GADD45 gamma [K04402]
* CDKN2B (116663067): cyclin-dependent kinase 4 inhibitor B [K04685]
* 116663281: cytochrome c [K08738]
* 116663681: cytochrome c [K08738]

Compounds on the reference map, across all species:
Retinoate; Phosphatidylinositol-3,4,5-trisphosphate; 9-cis-Retinoic acid

Diseases:
* Small cell lung cancer (H00013)

Related pathways:
* Cell cycle; p53 signaling pathway; PI3K-Akt signaling pathway; Apoptosis; Focal adhesion; ECM-receptor interaction
